# Multi-process regulation > phosphatidylinositol and inositol phosphate system > biosynthesis > inositol phosphate kinase activities > bifunctional inositol pyrophosphate kinase and phosphatase (VIP)

Organism: Schrenkiella parvula
Source: MapMan bin assignment (PLAZA 5.0)

Genes assigned to this bin (2):
- Sp3g00780
- Sp6g29000

Identifier: 27.5.1.5.5
Parent bin: Multi-process regulation > phosphatidylinositol and inositol phosphate system > biosynthesis > inositol phosphate kinase activities
